Pathway: Peroxisome - Acholeplasma oculi
KEGG pathway aoc04146
Organism: Acholeplasma oculi (Prokaryotes > Bacteria > Mycoplasmatota > Acholeplasma)
Derived from the reference map by orthology, which does not show that the pathway is active here.
Class: Cellular Processes > Transport and catabolism

## Genes
mvk (Aocu_09110): Mevalonate kinase [K00869; EC 2.7.1.36]
sodA (Aocu_11300): Manganese superoxide dismutase [K04564; EC 1.15.1.1]
